Organism: Anaerotruncus massiliensis (ex Liu et al. 2021). Proteins placed by automatic annotation (unreviewed entries).

Sub-pathway: L-methionine from S-methyl-5-thio-alpha-D-ribose 1-phosphate
Step 1 of 6: S-methyl-5-thioribose-1-phosphate isomerase (EC 5.3.1.23). Genes: mtnA (D4A47_05375, A0A498CVZ4)
  5-(methylsulfanyl)-alpha-D-ribose 1-phosphate = 5-(methylsulfanyl)-D-ribulose 1-phosphate [RHEA:19989]

Not placed at a step:
Other members. Genes: D4A47_05715 (A0A498CNJ9)

Pathway: L-methionine biosynthesis via salvage pathway (amino-acid biosynthesis) in Anaerotruncus massiliensis (ex Liu et al. 2021).
